MapMan bin: Carbohydrate metabolism > starch metabolism > degradation > hydrolysis and phosphorolysis > starch-debranching activities > isoamylase (ISA3)
Species: Eucalyptus grandis
Database: MapMan bin assignment (PLAZA 5.0)
Identifier: 3.2.3.3.2.1
Parent bin: Carbohydrate metabolism > starch metabolism > degradation > hydrolysis and phosphorolysis > starch-debranching activities

Genes assigned to this bin (1):
- LOC104416288 (isoamylase 3, chloroplastic)
